Cobalamine/B12 biosynthesis in Pseudothauera hydrothermalis GD-2

Genome GCF_003345255.1 (Betaproteobacteria); 18 of 24 orthologous groups present.

- CysG, Uroporphyrinogen-III C-methyltransferase (COG0007; EC 2.1.1.107): DIE29_RS03605 (WP_205409776.1, 253 aa), DIE29_RS05290 (WP_237269516.1, 264 aa), DIE29_RS12820 (WP_114650089.1, 283 aa)
- CobF, Precorrin-2 methylase (COG2243; EC 2.1.1.130): DIE29_RS13950 (WP_205409745.1, 262 aa), DIE29_RS13980 (WP_114650177.1, 254 aa)
- CobJ, Precorrin-3B methylase (COG1010; EC 2.1.1.131): DIE29_RS13955 (WP_114650174.1, 254 aa)
- CobM, Precorrin-4 methylase (COG2875; EC 2.1.1.133;EC 2.1.1.271): DIE29_RS13975 (WP_114650176.1, 263 aa)
- CobK, Precorrin-6x reductase (COG2099; EC 1.3.1.54): DIE29_RS13960 (WP_102042908.1, 248 aa)
- CobL, Precorrin-6B methylase 1 (COG2241; EC 2.1.1.132): DIE29_RS13965 (WP_102042909.1, 407 aa)
- CobL, Precorrin-6B methylase 2 (COG2242; EC 2.1.1.132): DIE29_RS13965 (WP_102042909.1, 407 aa)
- CobH, Precorrin-8X methylmutase CbiC/CobH (COG2082; EC 5.4.99.61): DIE29_RS13945 (WP_102042906.1, 209 aa)
- CobB, Cobyrinic acid a,c-diamide synthase (COG1797; EC 6.3.5.9;EC6.3.5.11): DIE29_RS12815 (WP_114650088.1, 428 aa)
- CobN, Cobalamin biosynthesis protein CobN, Mg-chelatase (COG1429; EC 6.6.1.2): DIE29_RS13520 (WP_114650139.1, 1328 aa), DIE29_RS13920 (WP_102042902.1, 1256 aa)
- BtuR, ATP:corrinoid adenosyltransferase (COG2109; EC 2.5.1.17): DIE29_RS13910 (WP_102042900.1, 202 aa)
- PduO, Cob(II)alamin adenosyltransferase (COG2096; EC 2.5.1.17): DIE29_RS03875 (WP_102041040.1, 183 aa)
- CobQ, Cobyric acid synthase (COG1492; EC 6.3.5.10): DIE29_RS01935 (WP_237269492.1, 503 aa)
- CbiB, Cobalamin biosynthesis protein CobD/CbiB (COG1270; EC 6.3.1.10): DIE29_RS01930 (WP_114649046.1, 323 aa), DIE29_RS05775 (WP_102041995.1, 308 aa)
- CobU, Adenosyl cobinamide kinase/adenosyl cobinamide phosphate guanylyltransferase (COG2087; EC 2.7.7.62;EC 2.7.1.156): DIE29_RS12840 (WP_102042709.1, 182 aa)
- CobS, Cobalamin synthase CobS (adenosylcobinamide-GDP ribazoletransferase) (COG0368; EC 2.7.8.26): DIE29_RS12850 (WP_114650090.1, 256 aa)
- SirB, Sirohydrochlorin ferrochelatase (COG2138; EC 4.99.1.3): DIE29_RS02655 (WP_108079569.1, 129 aa)
- CobT, NaMN:DMB phosphoribosyltransferase (COG2038; EC 2.4.2.21): DIE29_RS12845 (WP_114650340.1, 345 aa)
Not found in this genome: CobT2 (COG4547), CobY (COG2266), CbiK (COG4822), CbiG (COG2073), CbiD (COG1903), CbiZ (COG1865)
